L-phenylalanine degradation in Vibrio nereis

Class: Amino-acid degradation. Proteins placed by automatic annotation (unreviewed entries).

Sub-pathway: acetoacetate and fumarate from L-phenylalanine
Step 1 of 6: phenylalanine 4-monooxygenase (EC 1.14.16.1). Genes: phhA (AKJ17_06515, A0A0M0HR34)
  (6R)-L-erythro-5,6,7,8-tetrahydrobiopterin + L-phenylalanine + O2 = (4aS,6R)-4a-hydroxy-L-erythro-5,6,7,8-tetrahydrobiopterin + L-tyrosine [RHEA:20273]
